FMN biosynthesis in Halarchaeum acidiphilum MH1-52-1

Class: Cofactor biosynthesis. Proteins placed by automatic annotation (unreviewed entries).

Sub-pathway: FMN from riboflavin (CTP route)
Step 1 of 1: CTP-dependent riboflavin kinase (EC 2.7.1.161). Genes: ribK (MBEHAL_2096, U2YGF7)
  riboflavin + CTP = CDP + FMN + H(+) [RHEA:25021]
